Arginine and proline metabolism in Marivita hallyeonensis DSM 29431
Subsystem of EMBL GEMs Marivita hallyeonensis DSM 29431, a genome-scale metabolic model of Marivita hallyeonensis DSM 29431. It holds 45 reactions and 38 genes.
The model file names no subsystems; reactions are grouped by the subsystem or pathway that their identifiers have in BiGG, VMH, KEGG or MetaCyc, so a group may be only a fragment of its pathway.

1. Acetylornithine deacetylase (ACODA), EC 3.5.1.16
   N2-Acetyl-L-ornithine + H2O -> Acetate + Ornithine  (cytosol)
   Genes: WP_072777581.1

2. Ornithine carbamoyltransferase (OCBT), EC 2.1.3.3
   Carbamoyl phosphate + Ornithine <-> L-Citrulline + H+ + Phosphate  (cytosol)
   Genes: WP_072775954.1

3. Argininosuccinate synthase (ARGSS), EC 6.3.4.5
   L-Aspartate + ATP + L-Citrulline -> AMP + N(omega)-(L-Arginino)succinate + H+ + Diphosphate  (cytosol)
   Genes: WP_072778017.1

4. Argininosuccinate lyase (ARGSL), EC 4.3.2.1
   N(omega)-(L-Arginino)succinate <-> L-Arginine + Fumarate  (cytosol)
   Genes: WP_072778111.1

5. L Arginine pyruvate transaminase (ARUH), EC 2.6.1.84
   L-Arginine + Pyruvate <-> L-Alanine + 2-Oxoarginine  (cytosol)
   Genes: WP_072777036.1

6. Oxoarginine decarboxylase (OARGDC), EC 4.1.1.75
   H+ + 2-Oxoarginine -> CO2 + 4-Guanidinobutanal  (cytosol)
   Genes: WP_072776529.1

7. 4 Guanidinobutanoate (GDBTALDH), EC 1.2.1.54
   H2O + Nicotinamide adenine dinucleotide + 4-Guanidinobutanal -> 2 H+ + Nicotinamide adenine dinucleotide - reduced + 4 Guanidinobutanoate  (cytosol)
   Genes: WP_072776968.1

8. 4-Guanidinobutanoate amidinohydrolase (GUDBUTNAH), EC 3.5.3.7
   H2O + 4 Guanidinobutanoate -> 4-Aminobutanoate + Urea  (cytosol)
   Genes: WP_072776254.1

9. 4-aminobutyrate transaminase (ABTA), EC 2.6.1.19
   4-Aminobutanoate + 2-Oxoglutarate -> L-Glutamate + Succinic semialdehyde  (cytosol)
   Genes: WP_072775953.1

10. N-acetylglutamate synthase (ACGS), EC 2.3.1.1
   Acetyl-CoA + L-Glutamate -> N-Acetyl-L-glutamate + Coenzyme A + H+  (cytosol)
   Genes: WP_072777630.1

11. Acetylglutamate kinase (ACGK), EC 2.7.2.8
   N-Acetyl-L-glutamate + ATP -> N-Acetyl-L-glutamyl 5-phosphate + ADP  (cytosol)
   Genes: WP_072776170.1

12. N-acetyl-g-glutamyl-phosphate reductase (AGPR), EC 1.2.1.38
   N-Acetyl-L-glutamate 5-semialdehyde + Nicotinamide adenine dinucleotide phosphate + Phosphate <-> N-Acetyl-L-glutamyl 5-phosphate + H+ + Nicotinamide adenine dinucleotide phosphate - reduced  (cytosol)

13. Acetylornithine transaminase (ACOTA), EC 2.6.1.11
   N2-Acetyl-L-ornithine + 2-Oxoglutarate <-> N-Acetyl-L-glutamate 5-semialdehyde + L-Glutamate  (cytosol)
   Genes: WP_072775953.1

14. N-acetylornithine deacetylase (NACODA)
   N-Acetyl-L-glutamate 5-semialdehyde + H2O -> Acetate + L-Glutamate 5-semialdehyde  (cytosol)
   Genes: WP_072777581.1

15. L-glutamate 5-semialdehyde dehydratase (spontaneous) (G5SADs)
   L-Glutamate 5-semialdehyde -> 1-Pyrroline-5-carboxylate + H+ + H2O  (cytosol)
   Genes: none (spontaneous)

16. 1-pyrroline-5-carboxylate dehydrogenase (P5CD), EC 1.5.1.12
   1-Pyrroline-5-carboxylate + 2 H2O + Nicotinamide adenine dinucleotide -> L-Glutamate + H+ + Nicotinamide adenine dinucleotide - reduced  (cytosol)
   Genes: WP_072776080.1 or WP_072780100.1

17. Glutamate 5-kinase (GLU5K), EC 2.7.2.11
   ATP + L-Glutamate -> ADP + L-Glutamate 5-phosphate  (cytosol)
   Genes: WP_072778613.1

18. Glutamate-5-semialdehyde dehydrogenase (G5SD), EC 1.2.1.41
   L-Glutamate 5-phosphate + H+ + Nicotinamide adenine dinucleotide phosphate - reduced -> L-Glutamate 5-semialdehyde + Nicotinamide adenine dinucleotide phosphate + Phosphate  (cytosol)
   Genes: WP_072778612.1

19. 2-keto-4-methylthiobutyrate transamination (UNK3), EC 2.6.1.5, 2.6.1.57
   L-Glutamate + 2-keto-4-methylthiobutyrate -> 2-Oxoglutarate + L-Methionine  (cytosol)
   Genes: WP_072777555.1

20. Ornithine transaminase (ORNTA), EC 2.6.1.13
   2-Oxoglutarate + Ornithine -> L-Glutamate + L-Glutamate 5-semialdehyde  (cytosol)
   Genes: WP_072775953.1

21. Putrescine Transaminase (PTRCTA), EC 2.6.1.82
   2-Oxoglutarate + Putrescine -> 4-Aminobutanal + L-Glutamate  (cytosol)

22. Aminobutyraldehyde dehydrogenase (ABUTD), EC 1.2.1.3
   4-Aminobutanal + H2O + Nicotinamide adenine dinucleotide -> 4-Aminobutanoate + 2 H+ + Nicotinamide adenine dinucleotide - reduced  (cytosol)
   Genes: WP_072777722.1

23. Succinylornithine transaminase (SOTA), EC 2.6.1.81
   2-Oxoglutarate + N2-Succinyl-L-ornithine -> L-Glutamate + N2-Succinyl-L-glutamate 5-semialdehyde  (cytosol)
   Genes: WP_072775953.1

24. Succinylglutamic semialdehyde dehydrogenase (SGSAD), EC 1.2.1.71
   H2O + Nicotinamide adenine dinucleotide + N2-Succinyl-L-glutamate 5-semialdehyde -> 2 H+ + Nicotinamide adenine dinucleotide - reduced + N2-Succinyl-L-glutamate  (cytosol)

25. Succinylglutamate desuccinylase (SGDS), EC 3.5.1.96
   H2O + N2-Succinyl-L-glutamate -> L-Glutamate + Succinate  (cytosol)

26. Pyrroline-5-carboxylate reductase (P5CR), EC 1.5.1.2
   1-Pyrroline-5-carboxylate + 2 H+ + Nicotinamide adenine dinucleotide phosphate - reduced -> Nicotinamide adenine dinucleotide phosphate + L-Proline  (cytosol)
   Genes: WP_072779784.1

27. Proline dehydrogenase (PROD2), EC 1.5.99.8
   Flavin adenine dinucleotide oxidized + L-Proline -> 1-Pyrroline-5-carboxylate + Flavin adenine dinucleotide reduced + H+  (cytosol)
   Genes: WP_072776080.1 or WP_072780100.1

28. Gamma-hydroxybutyrate dehydrogenase (NADH) (GHBDHx), EC 1.1.1.61
   H+ + Nicotinamide adenine dinucleotide - reduced + Succinic semialdehyde <-> Gamma-hydroxybutyrate + Nicotinamide adenine dinucleotide  (cytosol)
   Genes: WP_072780116.1

29. Succinate-semialdehyde dehydrogenase (NAD) (SSALx), EC 1.2.1.24
   H2O + Nicotinamide adenine dinucleotide + Succinic semialdehyde -> 2 H+ + Nicotinamide adenine dinucleotide - reduced + Succinate  (cytosol)
   Genes: WP_072776950.1 or WP_072777773.1 or WP_072777843.1 or WP_072777854.1

30. Succinate-semialdehyde dehydrogenase (NADP) (SSALy), EC 1.2.1.79
   H2O + Nicotinamide adenine dinucleotide phosphate + Succinic semialdehyde -> 2 H+ + Nicotinamide adenine dinucleotide phosphate - reduced + Succinate  (cytosol)
   Genes: WP_072777773.1 or WP_072777843.1 or WP_072777854.1 or WP_072779982.1

31. Arginine succinyltransferase (AST), EC 2.3.1.109
   L-Arginine + Succinyl-CoA -> Coenzyme A + H+ + N2-Succinyl-L-arginine  (cytosol)

32. Succinylarginine dihydrolase (SADH), EC 3.5.3.23
   2 H+ + 2 H2O + N2-Succinyl-L-arginine -> CO2 + 2 Ammonium + N2-Succinyl-L-ornithine  (cytosol)
   Genes: WP_072775953.1

33. Ornithine cyclodeaminase (ORNCD), EC 4.3.1.12
   Ornithine -> Ammonium + L-Proline  (cytosol)
   Genes: WP_072777864.1 or WP_072778592.1

34. Ornithine Decarboxylase (ORNDC), EC 4.1.1.17
   H+ + Ornithine -> CO2 + Putrescine  (cytosol)
   Genes: WP_072779446.1

35. Spermidine synthase (SPMS), EC 2.5.1.16
   S-Adenosylmethioninamine + Putrescine -> 5-Methylthioadenosine + H+ + Spermidine  (cytosol)

36. 5  methylthioadenosine phosphorylase (MTAP), EC 2.4.2.28
   5-Methylthioadenosine + Phosphate -> Adenine + 5-Methylthio-5-deoxy-D-ribose 1-phosphate  (cytosol)
   Genes: WP_072779365.1

37. 5-methylthioribose-1-phosphate isomerase (MTRI), EC 5.3.1.23
   5-Methylthio-5-deoxy-D-ribose 1-phosphate <-> 5-Methylthio-5-deoxy-D-ribulose 1-phosphate  (cytosol)
   Genes: WP_072777404.1 or WP_072777405.1

38. 5-Methylthio-5-deoxy-D-ribulose 1-phosphate dehydratase (MDRPD), EC 4.2.1.109
   5-Methylthio-5-deoxy-D-ribulose 1-phosphate -> H2O + 2,3-diketo-5-methylthio-1-phosphopentane  (cytosol)

39. 2,3-diketo-5-methylthio-1-phosphopentane degradation reaction (DKMPPD)
   H2O + O2 + 2,3-diketo-5-methylthio-1-phosphopentane -> Formate + 2 H+ + Phosphate + 2-keto-4-methylthiobutyrate  (cytosol)

40. 2,3-diketo-5-methylthio-1-phosphopentane degradation reaction (DKMPPD3)
   3 H2O + 2 Nicotinamide adenine dinucleotide + 2,3-diketo-5-methylthio-1-phosphopentane -> Formate + 4 H+ + 2 Nicotinamide adenine dinucleotide - reduced + Phosphate + 2-keto-4-methylthiobutyrate  (cytosol)

41. Adenosylmethionine decarboxylase (ADMDC), EC 4.1.1.50
   S-Adenosyl-L-methionine + H+ -> S-Adenosylmethioninamine + CO2  (cytosol)

42. Agmatinase (AGMT), EC 3.5.3.11
   Agmatine + H2O -> Putrescine + Urea  (cytosol)
   Genes: WP_072775711.1 or WP_072778748.1 or WP_072780209.1

43. Aminopeptidase (pro-gly) (AMPTASEPG)
   H2O + L-Prolinylglycine -> Glycine + L-Proline  (cytosol)
   Genes: WP_072777715.1 or WP_072778735.1 or WP_072779039.1

44. Carbamoyl-phosphate synthase (glutamine-hydrolysing) (CBPS), EC 6.3.5.5
   2 ATP + L-Glutamine + H2O + Bicarbonate -> 2 ADP + Carbamoyl phosphate + L-Glutamate + 2 H+ + Phosphate  (cytosol)
   Genes: WP_072778454.1 or WP_072779158.1 or (WP_072778454.1 and WP_072779158.1)

45. 5-methylthioribose kinase (MTRK), EC 2.7.1.100
   5-Methylthio-D-ribose + ATP -> ADP + H+ + 5-Methylthio-5-deoxy-D-ribose 1-phosphate  (cytosol)
   Genes: WP_072777405.1

Genes: WP_072775953.1, WP_072777722.1, WP_072776170.1, WP_072777630.1, WP_072777581.1, WP_072775711.1, WP_072778748.1, WP_072780209.1, WP_072777715.1, WP_072778735.1, WP_072779039.1, WP_072778111.1, WP_072778017.1, WP_072777036.1, WP_072778454.1, WP_072779158.1, WP_072778612.1, WP_072776968.1, WP_072780116.1, WP_072778613.1, WP_072776254.1, WP_072779365.1, WP_072777404.1, WP_072777405.1, WP_072776529.1, WP_072775954.1, WP_072777864.1, WP_072778592.1, WP_072779446.1, WP_072776080.1, WP_072780100.1, WP_072779784.1, WP_072776950.1, WP_072777773.1, WP_072777843.1, WP_072777854.1, WP_072779982.1, WP_072777555.1